A KEGG organism pathway
Organism: Streptomyces chartreusis (Prokaryotes > Bacteria > Actinomycetota > Streptomyces)
Projected from a reference pathway through KEGG orthologs, so not all of it need apply to this organism.

## Reaction sequence 1
Step 1: D-Glucose 1-phosphate => dTDP-glucose. dTTP + D-Glucose 1-phosphate <=> Diphosphate + dTDP-glucose (R02328, EC 2.7.7.24). Catalysed by glucose-1-phosphate thymidylyltransferase: CP983_02920, CP983_03630, rfbA (CP983_27920).
Step 2: dTDP-glucose => dTDP-4-oxo-6-deoxy-D-glucose. dTDP-glucose <=> dTDP-4-oxo-6-deoxy-D-glucose + H2O (R06513, EC 4.2.1.46). Catalysed by dTDP-glucose 4,6-dehydratase: rfbB (CP983_02915), rfbB (CP983_03610), rfbB (CP983_27935).
Step 3: dTDP-4-oxo-6-deoxy-D-glucose <=> dTDP-4-dehydro-beta-L-rhamnose (R06514, EC 5.1.3.13). Catalysed by dTDP-4-dehydrorhamnose 3,5-epimerase: rfbC (CP983_02900), rfbC (CP983_11140).
Step 4: dTDP-4-dehydro-beta-L-rhamnose => dTDP-L-rhamnose. dTDP-L-rhamnose + NADP+ <=> dTDP-4-dehydro-beta-L-rhamnose + NADPH + H+ (R02777, EC 1.1.1.133). Catalysed by dTDP-4-dehydrorhamnose reductase: rfbD (CP983_02910).

## Further reactions
  D-Glucose 1-phosphate <=> D-Glucose 6-phosphate (R08639, EC 5.4.2.2). Catalysed by phosphoglucomutase: CP983_04620.
  D-Glucose 6-phosphate <=> 1D-myo-Inositol 3-phosphate (R07324, EC 5.5.1.4). Catalysed by myo-inositol-1-phosphate synthase: CP983_21615.
  1D-myo-Inositol 3-phosphate => myo-Inositol. 1D-myo-Inositol 3-phosphate + H2O <=> myo-Inositol + Orthophosphate (R01187, EC 3.1.3.25). Catalysed by myo-inositol-1(or 4)-monophosphatase: CP983_00545, CP983_11290.
  myo-Inositol => 2,4,6/3,5-Pentahydroxycyclohexanone. myo-Inositol + NAD+ <=> 2,4,6/3,5-Pentahydroxycyclohexanone + NADH + H+ (R01183, EC 1.1.1.18). Catalysed by myo-inositol 2-dehydrogenase / D-chiro-inositol 1-dehydrogenase: CP983_38000, CP983_05360, CP983_05380, CP983_05390, CP983_08695.
  D-Glucose => D-Glucose 6-phosphate. ATP + D-Glucose <=> ADP + D-Glucose 6-phosphate (R00299, EC 2.7.1.2). Catalysed by glucokinase: CP983_31645, CP983_38445, CP983_08685, CP983_09940, CP983_23480.

## Compounds on the reference map, across all species
D-Glucose; D-Glucose 6-phosphate; D-Glucose 1-phosphate; myo-Inositol; Streptomycin; dTDP-4-dehydro-beta-L-rhamnose; 2,4,6/3,5-Pentahydroxycyclohexanone; dTDP-glucose; Streptidine 6-phosphate; Streptomycin 6-phosphate; 1-Amino-1-deoxy-scyllo-inositol; Dihydrostreptomycin 6-phosphate; 1-Amino-1-deoxy-scyllo-inositol 4-phosphate; 1-Guanidino-1-deoxy-scyllo-inositol 4-phosphate; 1D-1-Guanidino-3-amino-1,3-dideoxy-scyllo-inositol; dTDP-L-rhamnose; dTDP-L-dihydrostreptose; 1D-myo-Inositol 3-phosphate; 1-Guanidino-1-deoxy-scyllo-inositol; 1D-1-Guanidino-1-deoxy-3-dehydro-scyllo-inositol; O-(1->4)-alpha-L-Dihydrostreptosyl-streptidine 6-phosphate; NDP-N-methyl-L-glucosamine; N1-Amidinostreptamine 6-phosphate; dTDP-4-oxo-6-deoxy-D-glucose

The pathway described above: Streptomycin biosynthesis - Streptomyces chartreusis
KEGG pathway scha00521
Class: Metabolism > Biosynthesis of other secondary metabolites

Streptomycin is an aminocyclitol-aminoglycoside antibiotic produced by Streptomyces griseus. Streptomycin consists of aminocyclitol (streptidine), 6-deoxyhexose (streptose), and N-methyl-L-glucosamine moieties, which are formed by independent biosynthetic pathways. All of the moieties are derived from D-glucose. The streptidine moiety is synthesized via myo-inositol, which is then oxidized at C-1 and transaminated to give scyllo-inosamine. After phosphorylation, the compound is transamidinated by arginine. The same procedure is repeated at the C-3 position. The streptose moiety is made from D-glucose via a dTDP-glucose pathway. The exact biosynthetic route for the N-methyl-L-glucosamine moiety is unknown, though the biosynthetic gene cluster have been proposed.

## Modules complete in this genome
  dTDP-L-Rha biosynthesis, Glc-1P => dTDP-L-Rha (M00793)

## Related pathways
  Polyketide sugar unit biosynthesis
